Steroid biosynthesis in Drosophila erecta
Subsystem of Path2Models BMID000000140528, a genome-scale metabolic model of Drosophila erecta. It holds 2 reactions and 2 genes.
The model assigns no subsystems; reactions are grouped by the KEGG pathway of their KEGG reaction, so a group may be only a fragment of its pathway. Arrows are two-way because the pipeline did not curate directions.

1. R07509, EC 1.14.13.72
   4 H2O + 4α-carboxy-4β-methyl-5α-cholesta-8,24-dien-3β-ol + 3 NADP(+) <-> 2 H(+) + 3 dioxygen + 3 NADPH + 14-demethyllanosterol  (intracellular)
   Genes: LOC6551020 [Dere_GG19505]

2. Acyl-CoA:cholesterol O-acyltransferase, EC 2.3.1.26
   cholesterol + acyl-CoA <-> CoA + cholesterol ester  (intracellular)
   Genes: LOC6552441 [Dere_GG12153]

Genes: LOC6551020, LOC6552441